Organism: Medicago truncatula
Source: MapMan bin assignment (PLAZA 5.0)

Genes assigned to this bin (1):
- Medtr7g045505

MapMan bin: Chromatin organisation > nucleosome remodeling > ALC1 chromatin remodeling complex > ATPase component ALC1
Identifier: 12.4.5.1
Parent bin: Chromatin organisation > nucleosome remodeling > ALC1 chromatin remodeling complex
